Leading Strand Synthesis

Organism: Canis familiaris
Source: Reactome R-CFA-69109

Inferred computationally, by protein orthology, from the curated human pathway; names of forms and residue numbers follow that pathway's proteins.

PMID: 7378348, 2175912, 9191022

Parent pathway: DNA strand elongation
Child pathways:
- Polymerase switching

Genes (sub-pathways included) (14): A0A8I3PSC0, PCNA, POLA1, POLA2, POLD2, POLD3, POLD4, PRIM1, PRIM2, RFC1, RFC2, RFC3, RFC4, RFC5